Acarbose and validamycin biosynthesis - Rosistilla carotiformis
KEGG pathway rcf00525
Organism: Rosistilla carotiformis (Prokaryotes > Bacteria > Planctomycetota > Rosistilla)
Derived from the reference map by orthology, which does not show that the pathway is active here.
Class: Metabolism > Biosynthesis of other secondary metabolites

Reactions:
* D-Glucose 1-phosphate => dTDP-glucose. dTTP + D-Glucose 1-phosphate <=> Diphosphate + dTDP-glucose (R02328, EC 2.7.7.24). Catalysed by glucose-1-phosphate thymidylyltransferase: rmlA1 (Poly24_32620).
* dTDP-glucose => dTDP-4-oxo-6-deoxy-D-glucose. dTDP-glucose <=> dTDP-4-oxo-6-deoxy-D-glucose + H2O (R06513, EC 4.2.1.46). Catalysed by dTDP-glucose 4,6-dehydratase: rffG_2 (Poly24_25690).

Compounds on the reference map, across all species:
D-Glucose 1-phosphate; dTDP-glucose; dTDP-4-amino-4,6-dideoxy-D-glucose; Acarbose; dTDP-4-oxo-6-deoxy-D-glucose; Validamycin A; 2-epi-5-epi-Valiolone; 2-epi-5-epi-Valiolone 7-phosphate; 5-epi-Valiolone 7-phosphate; 5-epi-Valiolone; 2-Keto-5-epi-valiolone; Valienone; Valienone 7-phosphate; Salbostatin; Cetoniacytone A; Validoxylamine A; alpha-D-Sedoheptulopyranose 7-phosphate; Acarbose 7IV-phosphate; 5-epi-Valiolol 7-phosphate; 1-epi-Valienol 7-phosphate; 1,7-Diphospho-1-epi-valienol; NDP-1-epi-valienol 7-phosphate; dTDP-acarviose-7-phosphate; 1-epi-Valienol 1-phosphate; NDP-1-epi-valienol; Salbostatin 6'-phosphate; Validamine 7-phosphate; Validone 7-phosphate; Validoxylamine A 7'-phosphate; 2-Amino-5-epi-valiolone; 2-Aminovalienone; Cetoniacytone B; Validamycin B; Valienol 1-phosphate; GDP-valienol; Valienol 7-phosphate

Related pathways:
* Pentose phosphate pathway; Amino sugar and nucleotide sugar metabolism
